Organism: Bactrocera dorsalis. Proteins placed by automatic annotation (unreviewed entries).

Member: dihydropyrimidine dehydrogenase (NADP(+)) (EC 1.3.1.2). Genes: LOC105224908 (A0A6I9UZN7)
  5,6-dihydrouracil + NADP(+) = uracil + NADPH + H(+) [RHEA:18093]

Pathway: beta-alanine biosynthesis (amino-acid biosynthesis) in Bactrocera dorsalis.
